Peptidyl-diphthamide biosynthesis in Sphenodon punctatus

Class: Protein modification. Proteins placed by automatic annotation (unreviewed entries).

Member: diphthine--ammonia ligase (EC 6.3.1.14). Genes: ENSSPUG00000008460.1 (A0A8D0GMV3)
  diphthine-[translation elongation factor 2] + NH4(+) + ATP = diphthamide-[translation elongation factor 2] + AMP + diphosphate + H(+) [RHEA:19753]
Member: 2-(3-amino-3-carboxypropyl)histidine synthase (EC 2.5.1.108). Genes: ENSSPUG00000007183.1 (A0A8D0GQ75)
  L-histidyl-[translation elongation factor 2] + S-adenosyl-L-methionine = 2-[(3S)-amino-3-carboxypropyl]-L-histidyl-[translation elongation factor 2] + S-methyl-5'-thioadenosine + H(+) [RHEA:36783]
Member: diphthine methyl ester synthase (EC 2.1.1.314). Genes: ENSSPUG00000012105.1 (A0A8D0H5N7)
  2-[(3S)-amino-3-carboxypropyl]-L-histidyl-[translation elongation factor 2] + 4 S-adenosyl-L-methionine = diphthine methyl ester-[translation elongation factor 2] + 4 S-adenosyl-L-homocysteine + 3 H(+) [RHEA:42652]
Other members. Genes: ENSSPUG00000003120.1 (A0A8D0GA14)
